Fatty acid biosynthesis - Vibrio chagasii YSX05
KEGG pathway vcg00061
Organism: Vibrio chagasii YSX05
The steps and any description are KEGG's general ones. This genome's genes are matched to them by orthology.
Only part of this genome's gene assignments is listed here.
Class: Metabolism > Lipid metabolism

## Reactions
  Acetyl-[acyl-carrier protein] + Malonyl-[acyl-carrier protein] => Acetoacetyl-[acp]. Acetyl-[acyl-carrier protein] + Malonyl-[acyl-carrier protein] <=> Acetoacetyl-[acp] + CO2 + Acyl-carrier protein (R04355, EC 2.3.1.41). Catalysed by 3-oxoacyl-[acyl-carrier-protein] synthase I: fabB (L0991_02225).
  (3R)-3-Hydroxybutanoyl-[acyl-carrier protein] <=> But-2-enoyl-[acyl-carrier protein]. (3R)-3-Hydroxybutanoyl-[acyl-carrier protein] <=> But-2-enoyl-[acyl-carrier protein] + H2O (R04428, EC 4.2.1.59). Catalysed by 3-hydroxyacyl-[acyl-carrier protein] dehydratase / trans-2-decenoyl-[acyl-carrier protein] isomerase: fabA (L0991_05155).
  Butyryl-[acp] + Malonyl-[acyl-carrier protein] => 3-Oxohexanoyl-[acp]. Butyryl-[acp] + Malonyl-[acyl-carrier protein] <=> 3-Oxohexanoyl-[acp] + CO2 + Acyl-carrier protein (R04952, EC 2.3.1.41). Catalysed by 3-oxoacyl-[acyl-carrier-protein] synthase I: fabB.
  (3R)-3-Hydroxyhexanoyl-[acyl-carrier protein] <=> trans-Hex-2-enoyl-[acp]. (3R)-3-Hydroxyhexanoyl-[acyl-carrier protein] <=> trans-Hex-2-enoyl-[acp] + H2O (R04954, EC 4.2.1.59). Catalysed by 3-hydroxyacyl-[acyl-carrier protein] dehydratase / trans-2-decenoyl-[acyl-carrier protein] isomerase: fabA.
  Hexanoyl-[acp] + Malonyl-[acyl-carrier protein] => 3-Oxooctanoyl-[acp]. Hexanoyl-[acp] + Malonyl-[acyl-carrier protein] <=> 3-Oxooctanoyl-[acp] + CO2 + Acyl-carrier protein (R04957, EC 2.3.1.41). Catalysed by 3-oxoacyl-[acyl-carrier-protein] synthase I: fabB.
  (3R)-3-Hydroxyoctanoyl-[acyl-carrier protein] <=> trans-Oct-2-enoyl-[acp]. (3R)-3-Hydroxyoctanoyl-[acyl-carrier protein] <=> trans-Oct-2-enoyl-[acp] + H2O (R04537, EC 4.2.1.59). Catalysed by 3-hydroxyacyl-[acyl-carrier protein] dehydratase / trans-2-decenoyl-[acyl-carrier protein] isomerase: fabA.
  Octanoyl-[acp] + Malonyl-[acyl-carrier protein] => 3-Oxodecanoyl-[acp]. Octanoyl-[acp] + Malonyl-[acyl-carrier protein] <=> 3-Oxodecanoyl-[acp] + CO2 + Acyl-carrier protein (R04960, EC 2.3.1.41). Catalysed by 3-oxoacyl-[acyl-carrier-protein] synthase I: fabB.
  (3R)-3-Hydroxydecanoyl-[acyl-carrier protein] <=> trans-Dec-2-enoyl-[acp]. (3R)-3-Hydroxydecanoyl-[acyl-carrier protein] <=> trans-Dec-2-enoyl-[acp] + H2O (R04535, EC 4.2.1.59). Catalysed by 3-hydroxyacyl-[acyl-carrier protein] dehydratase / trans-2-decenoyl-[acyl-carrier protein] isomerase: fabA.
  Decanoyl-[acp] + Malonyl-[acyl-carrier protein] => 3-Oxododecanoyl-[acp]. Decanoyl-[acp] + Malonyl-[acyl-carrier protein] <=> 3-Oxododecanoyl-[acp] + CO2 + Acyl-carrier protein (R04963, EC 2.3.1.41). Catalysed by 3-oxoacyl-[acyl-carrier-protein] synthase I: fabB.
  (3R)-3-Hydroxydodecanoyl-[acyl-carrier protein] <=> trans-Dodec-2-enoyl-[acp]. (3R)-3-Hydroxydodecanoyl-[acyl-carrier protein] <=> trans-Dodec-2-enoyl-[acp] + H2O (R04965, EC 4.2.1.59). Catalysed by 3-hydroxyacyl-[acyl-carrier protein] dehydratase / trans-2-decenoyl-[acyl-carrier protein] isomerase: fabA.
  Dodecanoyl-[acyl-carrier protein] + Malonyl-[acyl-carrier protein] => 3-Oxotetradecanoyl-[acp]. Dodecanoyl-[acyl-carrier protein] + Malonyl-[acyl-carrier protein] <=> 3-Oxotetradecanoyl-[acp] + CO2 + Acyl-carrier protein (R04726, EC 2.3.1.41). Catalysed by 3-oxoacyl-[acyl-carrier-protein] synthase I: fabB.
  (3R)-3-Hydroxytetradecanoyl-[acyl-carrier protein] <=> trans-Tetradec-2-enoyl-[acp]. (3R)-3-Hydroxytetradecanoyl-[acyl-carrier protein] <=> trans-Tetradec-2-enoyl-[acp] + H2O (R04568, EC 4.2.1.59). Catalysed by 3-hydroxyacyl-[acyl-carrier protein] dehydratase / trans-2-decenoyl-[acyl-carrier protein] isomerase: fabA.
  Tetradecanoyl-[acp] + Malonyl-[acyl-carrier protein] => 3-Oxohexadecanoyl-[acp]. Tetradecanoyl-[acp] + Malonyl-[acyl-carrier protein] <=> 3-Oxohexadecanoyl-[acp] + CO2 + Acyl-carrier protein (R04968, EC 2.3.1.41). Catalysed by 3-oxoacyl-[acyl-carrier-protein] synthase I: fabB.
  (3R)-3-Hydroxypalmitoyl-[acyl-carrier protein] <=> trans-Hexadec-2-enoyl-[acp]. (3R)-3-Hydroxypalmitoyl-[acyl-carrier protein] <=> trans-Hexadec-2-enoyl-[acp] + H2O (R04544, EC 4.2.1.59). Catalysed by 3-hydroxyacyl-[acyl-carrier protein] dehydratase / trans-2-decenoyl-[acyl-carrier protein] isomerase: fabA.
  Acetyl-CoA <=> Malonyl-CoA. ATP + Acetyl-CoA + HCO3- <=> ADP + Orthophosphate + Malonyl-CoA (R00742, EC 6.4.1.2). Catalysed by acetyl-CoA carboxylase, biotin carboxylase subunit: accC (L0991_23145); acetyl-CoA carboxylase carboxyl transferase subunit beta: accD (L0991_02250).
  Acyl-[acyl-carrier protein] + Malonyl-[acyl-carrier protein] => 3-Oxoacyl-[acyl-carrier protein]. Acyl-[acyl-carrier protein] + Malonyl-[acyl-carrier protein] <=> 3-Oxoacyl-[acyl-carrier protein] + CO2 + Acyl-carrier protein (R02768, EC 2.3.1.41). Catalysed by 3-oxoacyl-[acyl-carrier-protein] synthase I: fabB.
  (3R)-3-Hydroxyacyl-[acyl-carrier protein] <=> trans-2,3-Dehydroacyl-[acyl-carrier protein]. (3R)-3-Hydroxyacyl-[acyl-carrier protein] <=> trans-2,3-Dehydroacyl-[acyl-carrier protein] + H2O (R10208, EC 4.2.1.59). Catalysed by 3-hydroxyacyl-[acyl-carrier protein] dehydratase / trans-2-decenoyl-[acyl-carrier protein] isomerase: fabA.
  Hexadecanoyl-[acp] + Malonyl-[acyl-carrier protein] => 3-Oxostearoyl-[acp]. Hexadecanoyl-[acp] + Malonyl-[acyl-carrier protein] <=> 3-Oxostearoyl-[acp] + Acyl-carrier protein + CO2 (R07762, EC 2.3.1.41). Catalysed by 3-oxoacyl-[acyl-carrier-protein] synthase I: fabB.
  trans-Dec-2-enoyl-[acp] <=> cis-Dec-3-enoyl-[acp] (R07639, EC 5.3.3.14). Catalysed by 3-hydroxyacyl-[acyl-carrier protein] dehydratase / trans-2-decenoyl-[acyl-carrier protein] isomerase: fabA.
